L-arginine biosynthesis in Acidiferrobacter thiooxydans

Class: Amino-acid biosynthesis. Proteins placed by automatic annotation (unreviewed entries).

Sub-pathway: N(2)-acetyl-L-ornithine from L-glutamate
Step 1 of 4: amino-acid N-acetyltransferase (EC 2.3.1.1); glutamate N-acetyltransferase (EC 2.3.1.35). Genes: argJ (C4900_12705, A0A368HH83)
  L-glutamate + acetyl-CoA = N-acetyl-L-glutamate + CoA + H(+) [RHEA:24292]
  N(2)-acetyl-L-ornithine + L-glutamate = N-acetyl-L-glutamate + L-ornithine [RHEA:15349]
Step 2 of 4: acetylglutamate kinase (EC 2.7.2.8). Genes: argB (C4900_01955, A0A1C2FZW2)
  N-acetyl-L-glutamate + ATP = N-acetyl-L-glutamyl 5-phosphate + ADP [RHEA:14629]
Step 3 of 4: N-acetyl-gamma-glutamyl-phosphate reductase (EC 1.2.1.38). Genes: argC (C4900_02605, A0A1C2FYY5)
  N-acetyl-L-glutamate 5-semialdehyde + phosphate + NADP(+) = N-acetyl-L-glutamyl 5-phosphate + NADPH + H(+) [RHEA:21588]
Step 4 of 4: acetylornithine transaminase (EC 2.6.1.11). Genes: argD (C4900_12470, A0A368HFJ2)
  N(2)-acetyl-L-ornithine + 2-oxoglutarate = N-acetyl-L-glutamate 5-semialdehyde + L-glutamate [RHEA:18049]

Sub-pathway: carbamoyl phosphate from bicarbonate
Step 1 of 1: carbamoyl-phosphate synthase (glutamine-hydrolyzing) (EC 6.3.5.5). Genes: carA (C4900_11905, A0A1C2G1B2)
  hydrogencarbonate + L-glutamine + 2 ATP + H2O = carbamoyl phosphate + L-glutamate + 2 ADP + phosphate + 2 H(+) [RHEA:18633]
  L-glutamine + H2O = L-glutamate + NH4(+) [RHEA:15889]
Step 1 of 1: carbamoyl-phosphate synthase (glutamine-hydrolyzing) (EC 6.3.5.5); carbamoyl-phosphate synthase (ammonia) (EC 6.3.4.16). Genes: carB (C4900_11900, A0A1C2G106)
  hydrogencarbonate + L-glutamine + 2 ATP + H2O = carbamoyl phosphate + L-glutamate + 2 ADP + phosphate + 2 H(+) [RHEA:18633]
  hydrogencarbonate + NH4(+) + 2 ATP = carbamoyl phosphate + 2 ADP + phosphate + 2 H(+) [RHEA:18029]

Sub-pathway: L-arginine from L-ornithine and carbamoyl phosphate
Step 2 of 3: argininosuccinate synthase (EC 6.3.4.5). Genes: argG (C4900_12445, A0A1C2G4Z5)
  L-citrulline + L-aspartate + ATP = 2-(N(omega)-L-arginino)succinate + AMP + diphosphate + H(+) [RHEA:10932]
Step 3 of 3: argininosuccinate lyase (EC 4.3.2.1). Genes: argH (C4900_01835, A0A1C2G1P0)
  2-(N(omega)-L-arginino)succinate = fumarate + L-arginine [RHEA:24020]
